# Pantothenate and CoA biosynthesis - Thioalkalivibrio paradoxus
KEGG pathway tti00770
Organism: Thioalkalivibrio paradoxus (Prokaryotes > Bacteria > other Gammaproteobacteria > Thioalkalivibrio)
Projected from a reference pathway through KEGG orthologs, so not all of it need apply to this organism.
Class: Metabolism > Metabolism of cofactors and vitamins

Coenzyme A biosynthesis, pantothenate => CoA (module M00120, complete in this genome)
(1) Pantothenate => D-4'-Phosphopantothenate. ATP + Pantothenate <=> ADP + D-4'-Phosphopantothenate (R03018, EC 2.7.1.33). Catalysed by type III pantothenate kinase: THITH_06710.
(2) D-4'-Phosphopantothenate => (R)-4'-Phosphopantothenoyl-L-cysteine. CTP + D-4'-Phosphopantothenate + L-Cysteine <=> CMP + Diphosphate + (R)-4'-Phosphopantothenoyl-L-cysteine (R04231, EC 6.3.2.5). Catalysed by phosphopantothenoylcysteine decarboxylase / phosphopantothenate---cysteine ligase: THITH_15675.
(3) (R)-4'-Phosphopantothenoyl-L-cysteine => Pantetheine 4'-phosphate. (R)-4'-Phosphopantothenoyl-L-cysteine <=> Pantetheine 4'-phosphate + CO2 (R03269, EC 4.1.1.36). Catalysed by phosphopantothenoylcysteine decarboxylase / phosphopantothenate---cysteine ligase: THITH_15675.
(4) Pantetheine 4'-phosphate <=> Dephospho-CoA. ATP + Pantetheine 4'-phosphate <=> Diphosphate + Dephospho-CoA (R03035, EC 2.7.7.3). Catalysed by pantetheine-phosphate adenylyltransferase: THITH_17340.
(5) Dephospho-CoA => CoA. ATP + Dephospho-CoA <=> ADP + CoA (R00130, EC 2.7.1.24). Catalysed by dephospho-CoA kinase: THITH_14400.

Pantothenate biosynthesis, valine/L-aspartate => pantothenate (module M00119, partly present)
(1) L-Valine <=> 3-Methyl-2-oxobutanoic acid. L-Valine + 2-Oxoglutarate <=> 3-Methyl-2-oxobutanoic acid + L-Glutamate (R01214, EC 2.6.1.42). Catalysed by branched-chain amino acid aminotransferase: THITH_15185.
(2) 3-Methyl-2-oxobutanoic acid => 2-Dehydropantoate. 5,10-Methylenetetrahydrofolate + 3-Methyl-2-oxobutanoic acid + H2O <=> Tetrahydrofolate + 2-Dehydropantoate (R01226, EC 2.1.2.11). Catalysed by 3-methyl-2-oxobutanoate hydroxymethyltransferase: THITH_13625.
(3) 2-Dehydropantoate <=> (R)-Pantoate. Reaction R02472. No gene is listed for this step.
(4) New starting compound: L-Aspartate => beta-Alanine. L-Aspartate <=> beta-Alanine + CO2 (R00489, EC 4.1.1.11). Catalysed by aspartate 1-decarboxylase: THITH_13615.
(5) (R)-Pantoate + beta-Alanine => Pantothenate. ATP + (R)-Pantoate + beta-Alanine <=> AMP + Diphosphate + Pantothenate (R02473, EC 6.3.2.1). Catalysed by pantoate--beta-alanine ligase: panC (THITH_13620).

Further reactions
Pantetheine 4'-phosphate <=> Dephospho-CoA. Dephospho-CoA + H2O <=> Pantetheine 4'-phosphate + AMP (R03036, EC 3.6.1.9). Catalysed by nucleoside triphosphate diphosphatase: THITH_04510.
CoA + Apo-[acyl-carrier protein] => Acyl-carrier protein + Adenosine 3',5'-bisphosphate. CoA + Apo-[acyl-carrier protein] <=> Adenosine 3',5'-bisphosphate + Acyl-carrier protein (R01625, EC 2.7.8.7, 2.7.8.-). Catalysed by holo-[acyl-carrier protein] synthase: acpS (THITH_12115); 4'-phosphopantetheinyl transferase: THITH_09505.
Pyruvate => (S)-2-Acetolactate. (S)-2-Acetolactate + CO2 <=> 2 Pyruvate (R00226, EC 2.2.1.6). Catalysed by acetolactate synthase I/II/III large subunit: THITH_03625; acetolactate synthase I/III small subunit: THITH_03630.
(S)-2-Acetolactate => (R)-2,3-Dihydroxy-3-methylbutanoate. (R)-2,3-Dihydroxy-3-methylbutanoate + NADP+ <=> (S)-2-Acetolactate + NADPH + H+ (R04439, EC 1.1.1.86). Catalysed by ketol-acid reductoisomerase: THITH_03635.
(R)-2,3-Dihydroxy-3-methylbutanoate => 3-Methyl-2-oxobutanoic acid. (R)-2,3-Dihydroxy-3-methylbutanoate <=> 3-Methyl-2-oxobutanoic acid + H2O (R04441, EC 4.2.1.9). Catalysed by dihydroxy-acid dehydratase: THITH_15390.
3-Ureidopropionate => beta-Alanine. 3-Ureidopropionate + H2O <=> beta-Alanine + CO2 + Ammonia (R00905, EC 3.5.1.6). Catalysed by beta-ureidopropionase / N-carbamoyl-L-amino-acid hydrolase: THITH_17245.
Pantetheine => Pantetheine 4'-phosphate. ATP + Pantetheine <=> ADP + Pantetheine 4'-phosphate (R02971, EC 2.7.1.33). Catalysed by type III pantothenate kinase: THITH_06710.
N-((R)-Pantothenoyl)-L-cysteine => (R)-4'-Phosphopantothenoyl-L-cysteine. ATP + N-((R)-Pantothenoyl)-L-cysteine <=> ADP + (R)-4'-Phosphopantothenoyl-L-cysteine (R04391, EC 2.7.1.33). Catalysed by type III pantothenate kinase: THITH_06710.

Modules complete in this genome
Valine/isoleucine biosynthesis, pyruvate => valine / 2-oxobutanoate => isoleucine (M00019)
Coenzyme A biosynthesis, pantothenate => CoA (M00120)
